A KEGG organism pathway
Organism: Moraxella cuniculi (Prokaryotes > Bacteria > other Gammaproteobacteria > Moraxella)
Projected from a reference pathway through KEGG orthologs, so not all of it need apply to this organism.

[Reactions]
2-Oxo-2,3-dihydrofuran-5-acetate => 3-Oxoadipate. 2-Oxo-2,3-dihydrofuran-5-acetate + H2O <=> 3-Oxoadipate (R02991, EC 3.1.1.24). Catalysed by 3-oxoadipate enol-lactonase: catD (NCTC10297_00681).
Cyclohexane-1-carboxylate => trans-4-Hydroxycyclohexanecarboxylate. Cyclohexane-1-carboxylate + 2 Reduced ferredoxin + Oxygen + 2 H+ <=> trans-4-Hydroxycyclohexanecarboxylate + 2 Oxidized ferredoxin + H2O (R13327, EC 1.14.15.40). Catalysed by ferredoxin, 2Fe-2S: fdx_3 (NCTC10297_01145).
3-Oxoadipyl-CoA => Succinyl-CoA + Acetyl-CoA. Succinyl-CoA + Acetyl-CoA <=> CoA + 3-Oxoadipyl-CoA (R00829, EC 2.3.1.16). Catalysed by acetyl-CoA acyltransferase: fadA (NCTC10297_00568).
3-Hydroxypimeloyl-CoA => 3-Oxopimeloyl-CoA. 3-Hydroxypimeloyl-CoA + NAD+ <=> 3-Oxopimeloyl-CoA + NADH + H+ (R05305, EC 1.1.1.35). Catalysed by 3-hydroxyacyl-CoA dehydrogenase / enoyl-CoA hydratase / 3-hydroxybutyryl-CoA epimerase / enoyl-CoA isomerase: fadB (NCTC10297_00567).
3-Oxopimeloyl-CoA => Glutaryl-CoA. 3-Oxopimeloyl-CoA + CoA <=> Glutaryl-CoA + Acetyl-CoA (R05586, EC 2.3.1.16). Catalysed by acetyl-CoA acyltransferase: fadA.
Crotonoyl-CoA => (S)-3-Hydroxybutanoyl-CoA. (S)-3-Hydroxybutanoyl-CoA <=> Crotonoyl-CoA + H2O (R03026, EC 4.2.1.17). Catalysed by 3-hydroxyacyl-CoA dehydrogenase / enoyl-CoA hydratase / 3-hydroxybutyryl-CoA epimerase / enoyl-CoA isomerase: fadB.
Acetoacetyl-CoA => Acetyl-CoA. 2 Acetyl-CoA <=> CoA + Acetoacetyl-CoA (R00238, EC 2.3.1.16, 2.3.1.9). Catalysed by acetyl-CoA C-acetyltransferase: fadI (NCTC10297_01997); acetyl-CoA acyltransferase: fadA.
Glutaconyl-1-CoA => Crotonoyl-CoA. Glutaconyl-1-CoA <=> Crotonoyl-CoA + CO2 (R03028, EC 1.3.8.6, 7.2.4.5). Catalysed by glutaconyl-CoA/methylmalonyl-CoA decarboxylase subunit delta: NCTC10297_00469.

The pathway described above: Benzoate degradation - Moraxella cuniculi
KEGG pathway mcun00362
Class: Metabolism > Xenobiotics biodegradation and metabolism
